Organism: Zea mays
Source: MapMan bin assignment (MapMan store resource 537)

Genes assigned to this bin (2):
- LOC100283786 (uncharacterized LOC100283786)
- LOC103641949 (copper chaperone for superoxide dismutase, chloroplastic)

MapMan bin: Redox homeostasis > enzymatic reactive oxygen scavenging > superoxide dismutase activities > copper chaperone (CCS)
Identifier: 10.2.1.4
Parent bin: Redox homeostasis > enzymatic reactive oxygen scavenging > superoxide dismutase activities
